Tricarboxylic acid cycle in Phyllobacterium endophyticum

Class: Carbohydrate metabolism. Proteins placed by automatic annotation (unreviewed entries).

Sub-pathway: isocitrate from oxaloacetate
Step 1 of 2: citrate synthase (unknown stereospecificity) (EC 2.3.3.16); citrate (Si)-synthase (EC 2.3.3.1). Genes: gltA (CU100_10970, A0A2P7AVB1)
  oxaloacetate + acetyl-CoA + H2O = citrate + CoA + H(+) [RHEA:16845]
Step 2 of 2: aconitate hydratase (EC 4.2.1.3). Genes: acnA (CU100_25840, A0A2P7AK75)
  citrate = D-threo-isocitrate [RHEA:10336]
Step 2 of 2: aconitate hydratase (EC 4.2.1.3); 2-methylisocitrate dehydratase (EC 4.2.1.99). Genes: acnA (CU100_01330, A0A2P7AZ25)
  citrate = D-threo-isocitrate [RHEA:10336]
  (2S,3R)-3-hydroxybutane-1,2,3-tricarboxylate = 2-methyl-cis-aconitate + H2O [RHEA:17941]

Sub-pathway: succinate from succinyl-CoA (ligase route)
Step 1 of 1: succinate--CoA ligase (ADP-forming) (EC 6.2.1.5); succinate--CoA ligase (GDP-forming) (EC 6.2.1.4). Genes: sucD (CU100_01250, A0A2P7AZ04)
  succinate + ATP + CoA = succinyl-CoA + ADP + phosphate [RHEA:17661]
  GTP + succinate + CoA = succinyl-CoA + GDP + phosphate [RHEA:22120]
Step 1 of 1: succinate--CoA ligase (ADP-forming) (EC 6.2.1.5); succinate--CoA ligase (GDP-forming) (EC 6.2.1.4); malate--CoA ligase (EC 6.2.1.9). Genes: sucC (CU100_01255, A0A2P7AZ11)
  succinate + ATP + CoA = succinyl-CoA + ADP + phosphate [RHEA:17661]
  GTP + succinate + CoA = succinyl-CoA + GDP + phosphate [RHEA:22120]
  (S)-malate + ATP + CoA = (S)-malyl-CoA + ADP + phosphate [RHEA:26193]

Sub-pathway: fumarate from succinate (eukaryal route)
Step 1 of 1: succinate dehydrogenase (EC 1.3.5.1). Genes: CU100_01140 (A0A2P7AYY0), CU100_01135 (A0A2P7AYY7)
  a quinone + succinate = fumarate + a quinol [RHEA:40523]

Sub-pathway: (S)-malate from fumarate
Step 1 of 1: fumarate hydratase (EC 4.2.1.2). Genes: fumC (CU100_05775, A0A2P7B151)
  (S)-malate = fumarate + H2O [RHEA:12460]

Not placed at a step:
Other members. Genes: sdhD (CU100_01145, A0A2P7AYY4)
